IMP biosynthesis via de novo pathway in Acidianus brierleyi

Class: Purine metabolism. Proteins placed by automatic annotation (unreviewed entries).

Sub-pathway: N(1)-(5-phospho-D-ribosyl)glycinamide from 5-phospho-alpha-D-ribose 1-diphosphate
Step 1 of 2: amidophosphoribosyltransferase (EC 2.4.2.14). Genes: purF (DFR85_09270, A0A2U9IFG9)
  5-phospho-beta-D-ribosylamine + L-glutamate + diphosphate = 5-phospho-alpha-D-ribose 1-diphosphate + L-glutamine + H2O [RHEA:14905]

Sub-pathway: N(2)-formyl-N(1)-(5-phospho-D-ribosyl)glycinamide from N(1)-(5-phospho-D-ribosyl)glycinamide (formate route)
Step 1 of 1: phosphoribosylglycinamide formyltransferase 2 (EC 6.3.1.21). Genes: purT (DFR85_01910, A0A2U9IC34)
  N(1)-(5-phospho-beta-D-ribosyl)glycinamide + formate + ATP = N(2)-formyl-N(1)-(5-phospho-beta-D-ribosyl)glycinamide + ADP + phosphate + H(+) [RHEA:24829]

Sub-pathway: 5-amino-1-(5-phospho-D-ribosyl)imidazole from N(2)-formyl-N(1)-(5-phospho-D-ribosyl)glycinamide
Step 1 of 2: phosphoribosylformylglycinamidine synthase (EC 6.3.5.3). Genes: purS (DFR85_09285, A0A2U9IFE3), purL (DFR85_09275, A0A2U9IFJ1)
  N(2)-formyl-N(1)-(5-phospho-beta-D-ribosyl)glycinamide + L-glutamine + ATP + H2O = 2-formamido-N(1)-(5-O-phospho-beta-D-ribosyl)acetamidine + L-glutamate + ADP + phosphate + H(+) [RHEA:17129]
Step 1 of 2: phosphoribosylformylglycinamidine synthase (EC 6.3.5.3); glutaminase (EC 3.5.1.2). Genes: purQ (DFR85_09280, A0A2U9IFE9)
  N(2)-formyl-N(1)-(5-phospho-beta-D-ribosyl)glycinamide + L-glutamine + ATP + H2O = 2-formamido-N(1)-(5-O-phospho-beta-D-ribosyl)acetamidine + L-glutamate + ADP + phosphate + H(+) [RHEA:17129]
  L-glutamine + H2O = L-glutamate + NH4(+) [RHEA:15889]

Sub-pathway: 5-amino-1-(5-phospho-D-ribosyl)imidazole-4-carboxylate from 5-amino-1-(5-phospho-D-ribosyl)imidazole (N5-CAIR route)
Step 1 of 2: 5-(carboxyamino)imidazole ribonucleotide synthase (EC 6.3.4.18). Genes: purK (DFR85_11725, A0A2U9IGI3)
  5-amino-1-(5-phospho-beta-D-ribosyl)imidazole + hydrogencarbonate + ATP = 5-carboxyamino-1-(5-phospho-D-ribosyl)imidazole + ADP + phosphate + 2 H(+) [RHEA:19317]
Step 2 of 2: 5-(carboxyamino)imidazole ribonucleotide mutase (EC 5.4.99.18). Genes: purE (DFR85_11730, A0A2U9IGK2)
  5-carboxyamino-1-(5-phospho-D-ribosyl)imidazole + H(+) = 5-amino-1-(5-phospho-D-ribosyl)imidazole-4-carboxylate [RHEA:13193]

Sub-pathway: 5-amino-1-(5-phospho-D-ribosyl)imidazole-4-carboxamide from 5-amino-1-(5-phospho-D-ribosyl)imidazole-4-carboxylate
Step 1 of 2: phosphoribosylaminoimidazolesuccinocarboxamide synthase (EC 6.3.2.6). Genes: purC (DFR85_09290, A0A2U9IJ68)
  5-amino-1-(5-phospho-D-ribosyl)imidazole-4-carboxylate + L-aspartate + ATP = (2S)-2-[5-amino-1-(5-phospho-beta-D-ribosyl)imidazole-4-carboxamido]succinate + ADP + phosphate + 2 H(+) [RHEA:22628]
Step 2 of 2: adenylosuccinate lyase (EC 4.3.2.2). Genes: DFR85_07660 (A0A2U9IIZ3)
  (2S)-2-[5-amino-1-(5-phospho-beta-D-ribosyl)imidazole-4-carboxamido]succinate = 5-amino-1-(5-phospho-beta-D-ribosyl)imidazole-4-carboxamide + fumarate [RHEA:23920]
  N(6)-(1,2-dicarboxyethyl)-AMP = fumarate + AMP [RHEA:16853]

Sub-pathway: 5-formamido-1-(5-phospho-D-ribosyl)imidazole-4-carboxamide from 5-amino-1-(5-phospho-D-ribosyl)imidazole-4-carboxamide (formate route)
Step 1 of 1: formate--phosphoribosylaminoimidazolecarboxamide ligase (EC 6.3.4.23). Genes: purP (DFR85_07655, A0A2U9IEL7)
  5-amino-1-(5-phospho-beta-D-ribosyl)imidazole-4-carboxamide + formate + ATP = 5-formamido-1-(5-phospho-D-ribosyl)imidazole-4-carboxamide + ADP + phosphate [RHEA:24836]

Not placed at a step:
Other members. Genes: DFR85_09260 (A0A2U9IFD1), DFR85_09255 (A0A2U9IFD3)
